Lysine biosynthesis - Schizosaccharomyces pombe (fission yeast)
KEGG pathway spo00300
Organism: Schizosaccharomyces pombe (fission yeast) (Eukaryotes > Fungi > Ascomycetes > Schizosaccharomycetes)
Projected from a reference pathway through KEGG orthologs, so not all of it need apply to this organism.
Class: Metabolism > Amino acid metabolism

Lysine biosynthesis, AAA pathway, 2-oxoglutarate => 2-aminoadipate => lysine (module M00030, partly present):
Step 1: 2-Oxoglutarate + Acetyl-CoA => (R)-2-Hydroxybutane-1,2,4-tricarboxylate. Acetyl-CoA + H2O + 2-Oxoglutarate <=> (R)-2-Hydroxybutane-1,2,4-tricarboxylate + CoA (R00271, EC 2.3.3.14). Catalysed by homocitrate synthase: lys4 (2539815).
Step 2: (R)-2-Hydroxybutane-1,2,4-tricarboxylate <=> (Z)-But-1-ene-1,2,4-tricarboxylate. Reaction R03444. No gene is listed for this step.
Step 3: (Z)-But-1-ene-1,2,4-tricarboxylate <=> Homoisocitrate. Homoisocitrate <=> (Z)-But-1-ene-1,2,4-tricarboxylate + H2O (R04371, EC 4.2.1.36). Catalysed by homoaconitate hydratase: lys2 (2542867).
Step 4: Homoisocitrate <=> 2-Oxoadipate. Homoisocitrate + NAD+ <=> 2-Oxoadipate + CO2 + NADH + H+ (R01934, EC 1.1.1.87). Catalysed by homoisocitrate dehydrogenase: lys12 (2542609).
Step 5: 2-Oxoadipate <=> L-2-Aminoadipate. L-2-Aminoadipate + 2-Oxoglutarate <=> 2-Oxoadipate + L-Glutamate (R01939, EC 2.6.1.39). Catalysed by aromatic amino acid aminotransferase I / 2-aminoadipate transaminase: SPOM_SPCC569.07 (2538779), SPOM_SPBC1773.13 (2540092), SPOM_SPAC56E4.03 (2543350).
Step 6: L-2-Aminoadipate => L-2-Aminoadipate adenylate. L-2-Aminoadipate + ATP <=> L-2-Aminoadipate adenylate + Diphosphate (R03098, EC 1.2.1.95). Catalysed by L-2-aminoadipate reductase: lys1 (2542079).
Step 7: L-2-Aminoadipate adenylate => alpha-Aminoadipoyl-S-acyl enzyme. L-2-Aminoadipate adenylate + Holo-Lys2 <=> alpha-Aminoadipoyl-S-acyl enzyme + AMP (R04863, EC 1.2.1.95). Catalysed by L-2-aminoadipate reductase: lys1.
Step 8: alpha-Aminoadipoyl-S-acyl enzyme => L-2-Aminoadipate 6-semialdehyde. alpha-Aminoadipoyl-S-acyl enzyme + NADPH + H+ <=> L-2-Aminoadipate 6-semialdehyde + Holo-Lys2 + NADP+ (R04390, EC 1.2.1.95). Catalysed by L-2-aminoadipate reductase: lys1.
Step 9: L-2-Aminoadipate 6-semialdehyde <=> N6-(L-1,3-Dicarboxypropyl)-L-lysine. N6-(L-1,3-Dicarboxypropyl)-L-lysine + NADP+ + H2O <=> L-Glutamate + L-2-Aminoadipate 6-semialdehyde + NADPH + H+ (R02315, EC 1.5.1.10). Catalysed by saccharopine dehydrogenase (NADP+, L-glutamate forming): lys9 (2540908).
Step 10: N6-(L-1,3-Dicarboxypropyl)-L-lysine <=> L-Lysine. N6-(L-1,3-Dicarboxypropyl)-L-lysine + NAD+ + H2O <=> L-Lysine + 2-Oxoglutarate + NADH + H+ (R00715, EC 1.5.1.7). Catalysed by saccharopine dehydrogenase (NAD+, L-lysine forming): lys3 (2541500).

Further reactions:
- L-Aspartate => 4-Phospho-L-aspartate. ATP + L-Aspartate <=> ADP + 4-Phospho-L-aspartate (R00480, EC 2.7.2.4). Catalysed by aspartate kinase: hom3 (2540602).
- 4-Phospho-L-aspartate => L-Aspartate 4-semialdehyde. L-Aspartate 4-semialdehyde + Orthophosphate + NADP+ <=> 4-Phospho-L-aspartate + NADPH + H+ (R02291, EC 1.2.1.11). Catalysed by aspartate-semialdehyde dehydrogenase: hom2 (2539267).
- L-Homoserine <=> L-Aspartate 4-semialdehyde. L-Homoserine + NAD+ <=> L-Aspartate 4-semialdehyde + NADH + H+ (R01773, EC 1.1.1.3). Catalysed by homoserine dehydrogenase: hom6 (2541148).
- L-Homoserine <=> L-Aspartate 4-semialdehyde. L-Homoserine + NADP+ <=> L-Aspartate 4-semialdehyde + NADPH + H+ (R01775, EC 1.1.1.3). Catalysed by homoserine dehydrogenase: hom6.

Compounds on the reference map, across all species:
Acetyl-CoA; 2-Oxoglutarate; L-Lysine; L-Aspartate; L-Homoserine; 2-Oxoadipate; L-Aspartate 4-semialdehyde; N6-(L-1,3-Dicarboxypropyl)-L-lysine; LL-2,6-Diaminoheptanedioate; meso-2,6-Diaminoheptanedioate; L-2-Aminoadipate; (R)-2-Hydroxybutane-1,2,4-tricarboxylate; 4-Phospho-L-aspartate; L-2-Amino-6-oxoheptanedioate; 2,3,4,5-Tetrahydrodipicolinate; (Z)-But-1-ene-1,2,4-tricarboxylate; L-2-Aminoadipate 6-semialdehyde; N6-Acetyl-LL-2,6-diaminoheptanedioate; N-Succinyl-LL-2,6-diaminoheptanedioate; N-Succinyl-2-L-amino-6-oxoheptanedioate; UDP-N-acetylmuramoyl-L-alanyl-gamma-D-glutamyl-meso-2,6-diaminopimelate; UDP-N-acetylmuramoyl-L-alanyl-D-glutamyl-6-carboxy-L-lysyl-D-alanyl-D-alanine; alpha-Aminoadipoyl-S-acyl enzyme; N-Acetyl-L-2-amino-6-oxopimelate; L-2-Aminoadipate adenylate; Homoisocitrate; L-Pyrrolysine; LysW-gamma-L-alpha-aminoadipate; LysW-gamma-L-alpha-aminoadipyl 6-phosphate; LysW-gamma-L-alpha-aminoadipate 6-semialdehyde; LysW-gamma-L-lysine; (2S,4S)-4-Hydroxy-2,3,4,5-tetrahydrodipicolinate; (2R,3R)-3-Methylornithine; (2R,3R)-3-Methylornithinyl-N6-lysine; (2R,3R)-3-Methylglutamyl-5-semialdehyde-N6-lysine

Related pathways:
- Glycolysis / Gluconeogenesis; Citrate cycle (TCA cycle); Alanine, aspartate and glutamate metabolism; Glycine, serine and threonine metabolism; Lysine degradation; Pyruvate metabolism

References:
- Ledwidge R and Blanchard JS. The dual biosynthetic capability of N-acetylornithine aminotransferase in arginine and lysine biosynthesis. Biochemistry 38:3019-3024 (1999) doi:10.1021/bi982574a
- Fuchs TM et al. Characterization of a bordetella pertussis diaminopimelate (DAP) biosynthesis locus identifies dapC, a novel gene coding for an N-succinyl-L,L-DAP aminotransferase. J Bacteriol 182:3626-3631 (2000) doi:10.1128/JB.182.13.3626-3631.2000
- Zabriskie TM and Jackson MD. Lysine biosynthesis and metabolism in fungi. Nat Prod Rep 17:85-97 (2000) doi:10.1039/A801345D
- Rodionov DA et al. Regulation of lysine biosynthesis and transport genes in bacteria: yet another RNA riboswitch? Nucleic Acids Res 31:6748-57 (2003) doi:10.1093/nar/gkg900
- Velasco AM et al. Molecular evolution of the lysine biosynthetic pathways. J Mol Evol 55:445-59 (2002) doi:10.1007/s00239-002-2340-2
- Miyazaki T et al. alpha-Aminoadipate aminotransferase from an extremely thermophilic bacterium, Thermus thermophilus. Microbiology 150:2327-34 (2004) doi:10.1099/mic.0.27037-0
- Goh DL et al. Characterization of the human gene encoding alpha-aminoadipate aminotransferase (AADAT). Mol Genet Metab 76:172-80 (2002) doi:10.1016/S1096-7192(02)00037-9
- Nishiyama M. [Novel lysine biosynthesis: a key to elucidate evolution of metabolic and biosynthetic pathways] Tanpakushitsu Kakusan Koso 49:758-63 (2004)
- Nishida H et al. A prokaryotic gene cluster involved in synthesis of lysine through the amino adipate pathway: a key to the evolution of amino acid biosynthesis. Genome Res 9:1175-83 (1999) doi:10.1101/gr.9.12.1175
- Sakai H et al. Crystal structure of a lysine biosynthesis enzyme, LysX, from Thermus thermophilus HB8. J Mol Biol 332:729-40 (2003) doi:10.1016/S0022-2836(03)00946-X
- Hudson AO et al. An LL-diaminopimelate aminotransferase defines a novel variant of the lysine biosynthesis pathway in plants. Plant Physiol 140:292-301 (2006) doi:10.1104/pp.105.072629
- Horie A et al. Discovery of proteinaceous N-modification in lysine biosynthesis of Thermus thermophilus. Nat Chem Biol 5:673-9 (2009) doi:10.1038/nchembio.198
- Dairi T et al. Convergent strategies in biosynthesis. Nat Prod Rep 28:1054-86 (2011) doi:10.1039/c0np00047g
- Gaston MA et al. Functional context, biosynthesis, and genetic encoding of pyrrolysine. Curr Opin Microbiol 14:342-9 (2011) doi:10.1016/j.mib.2011.04.001
